A KEGG organism pathway
Organism: Aliivibrio salmonicida (Prokaryotes > Bacteria > other Gammaproteobacteria > Aliivibrio)
Genes are placed on KEGG's reference pathway by orthology. The organism may not use every step.

## Reactions
  L-Seryl-tRNA(Sec) + Selenophosphoric acid => L-Selenocysteinyl-tRNA(Sec). L-Seryl-tRNA(Sec) + Selenophosphoric acid <=> L-Selenocysteinyl-tRNA(Sec) + Orthophosphate (R08219, EC 2.9.1.1). Catalysed by L-seryl-tRNA(Ser) seleniumtransferase: VSAL_I0105.
  Selenate => Adenylyl selenate. ATP + Selenate <=> Diphosphate + Adenylyl selenate (R04929, EC 2.7.7.4). Catalysed by sulfate adenylyltransferase subunit 1: cysN (VSAL_I0421); sulfate adenylyltransferase subunit 2: cysD (VSAL_I0420).
  L-Selenocysteine => L-Selenocystathionine. O-Phosphorylhomoserine + L-Selenocysteine <=> L-Selenocystathionine + Orthophosphate (R04944, EC 2.5.1.48). Catalysed by cystathionine gamma-synthase: metB (VSAL_I2747).
  L-Selenocystathionine => Selenohomocysteine. L-Selenocystathionine + H2O <=> Selenohomocysteine + Ammonia + Pyruvate (R04941, EC 4.4.1.13). Catalysed by cysteine-S-conjugate beta-lyase: metC (VSAL_I1355); cysteine-S-conjugate beta-lyase: VSAL_I1610, malY (VSAL_I1614).
  Selenohomocysteine => L-Selenomethionine. Selenohomocysteine + 5-Methyltetrahydropteroyltri-L-glutamate <=> L-Selenomethionine + Tetrahydropteroyltri-L-glutamate (R09365, EC 2.1.1.13). Catalysed by 5-methyltetrahydrofolate--homocysteine methyltransferase: metH (VSAL_I0442).
  L-Selenomethionine => Selenomethionyl-tRNA(Met). ATP + L-Selenomethionine + tRNA(Met) <=> AMP + Diphosphate + Selenomethionyl-tRNA(Met) (R04773, EC 6.1.1.10). Catalysed by methionyl-tRNA synthetase: metG (VSAL_I2226).
  L-Selenocysteine => L-Selenocystathionine. O-Succinyl-L-homoserine + L-Selenocysteine <=> L-Selenocystathionine + Succinate (R04946, EC 2.5.1.48). Catalysed by cystathionine gamma-synthase: metB.
  Selenite => Hydrogen selenide. Hydrogen selenide + 3 NADP+ + 3 H2O <=> Selenite + 3 NADPH + 5 H+ (R03596, EC 1.8.1.9). Catalysed by thioredoxin reductase (NADPH): trxB (VSAL_I1838).
  Methylselenic acid => Methaneselenol. 2 NADPH + 2 H+ + Methylselenic acid <=> 2 NADP+ + 2 H2O + Methaneselenol (R09372, EC 1.8.1.9). Catalysed by thioredoxin reductase (NADPH): trxB.

The pathway described above: Selenocompound metabolism - Aliivibrio salmonicida
KEGG pathway vsa00450
Class: Metabolism > Metabolism of other amino acids
